Organism: Fervidobacterium pennivorans DSM 9078. Proteins placed by automatic annotation (unreviewed entries).

Member: aldose 1-epimerase (EC 5.1.3.3). Genes: Ferpe_1907 (H9UEL3)
  alpha-D-glucose = beta-D-glucose [RHEA:10264]

Pathway: hexose metabolism (carbohydrate metabolism) in Fervidobacterium pennivorans DSM 9078.
